Alternate Carbon Metabolism in Prosthecochloris aestuarii DSM 271
Subsystem of EMBL GEMs Prosthecochloris aestuarii DSM 271, a genome-scale metabolic model of Prosthecochloris aestuarii DSM 271. It holds 43 reactions and 34 genes.
The model file names no subsystems; reactions are grouped by the subsystem or pathway that their identifiers have in BiGG, VMH, KEGG or MetaCyc, so a group may be only a fragment of its pathway.

reaction | equation | compartment | EC | gene rule | PMID
12PPDt: S-Propane-1,2-diol facilitated transport | (S)-Propane-1,2-diol [extracellular space] <-> (S)-Propane-1,2-diol [cytosol] | several | - | - | -
LCARS: Lacaldehyde reductase (S-propane-1,2-diol forming) | H+ + L-Lactaldehyde + NADH <-> (S)-Propane-1,2-diol + NAD+ | cytosol | 1.1.1.77 | WP_012505601.1 or WP_012505807.1 or WP_012506463.1 | -
5DGLCNR: 5-dehydro-D-gluconate reductase | 5-Dehydro-D-gluconate + H+ + NADPH <-> D-Gluconate + NADP+ | cytosol | 1.1.1.69 | WP_012505717.1 | -
A5PISO: Arabinose-5-phosphate isomerase | D-Ribulose 5-phosphate <-> D-Arabinose 5-phosphate | cytosol | 5.3.1.13 | WP_041702396.1 | -
ACM6PH: N-acetylmuramate 6-phosphate hydrolase | N-acetylmuramate 6-phosphate + H2O -> N-Acetyl-D-glucosamine 6-phosphate + D-Lactate | cytosol | 4.2.1.126 | - | -
AMANAPEr: N-acetylmannosamine 6-phosphate epimerase | N-Acetyl-D-mannosamine 6-phosphate <-> N-Acetyl-D-glucosamine 6-phosphate | cytosol | 5.1.3.9 | - | -
ALCD1: Alcohol dehydrogenase (methanol) | Methanol + NAD+ <-> Formaldehyde + H+ + NADH | cytosol | 1.1.1.244 | WP_012505807.1 | -
ALCD4: Alcohol dehydrogenase (butanol) | NAD+ + Butanol <-> Butanal + H+ + NADH | cytosol | 1.1.1, 1.1.1.- | WP_012505807.1 | -
ALDD2x: Aldehyde dehydrogenase (acetaldehyde, NAD) | Acetaldehyde + H2O + NAD+ -> Acetate + 2 H+ + NADH | cytosol | 1.2.1.5 | WP_012506463.1 | -
AMANK: N-acetyl-D-mannosamine kinase | N-Acetyl-D-mannosamine + ATP -> N-Acetyl-D-mannosamine 6-phosphate + ADP + H+ | cytosol | 2.7.1.60 | WP_012505112.1 | -
ARABDI: L-fucose isomerase | D Arabinose <-> D-Ribulose | cytosol | 5.3.1.3 | WP_012506150.1 | -
CDGUNPD: 3,5-cyclic-nucleotide phosphodiesterase | H2O + Cyclic diguanosine monophosphate -> H+ + 5-Phosphoguanylyl(3->5)guanosine | cytosol | - | WP_012505505.1 or WP_012505983.1 | -
DHEDAA: 2,4-dihydroxyhept-2-ene-1,7-dioic acid aldolase | 2,4-Dihydroxyhept-2-enedioate -> Pyruvate + Succinic semialdehyde | cytosol | 4.1.2.52 | - | -
GLTPD: Galactitol-1-phosphate dehydrogenase | Galactitol 1-phosphate + NAD+ <-> H+ + NADH + D-Tagatose 6-phosphate | cytosol | 1.1.1.251, 1.1.1. | - | -
PFK_2: Phosphofructokinase | ATP + D-Tagatose 6-phosphate -> ADP + H+ + D-Tagatose 1,6-biphosphate | cytosol | 2.7.1.56 | WP_012504970.1 or WP_049753730.1 | -
TGBPA: Tagatose-bisphosphate aldolase | D-Tagatose 1,6-biphosphate <-> Dihydroxyacetone phosphate + Glyceraldehyde 3-phosphate | cytosol | 4.1.2.40 | - | -
ALKP: Alkaline phosphatase | Dihydroxyacetone phosphate + H2O -> Dihydroxyacetone + Phosphate | cytosol | 3.1.3.2 | WP_012506739.1 or WP_012506757.1 | -
G3PD2: Glycerol-3-phosphate dehydrogenase (NADP) | Glycerol 3-phosphate + NADP+ <-> Dihydroxyacetone phosphate + H+ + NADPH | cytosol | 1.1.1.94 | WP_012506707.1 | -
GLYK: Glycerol kinase | ATP + Glycerol -> ADP + Glycerol 3-phosphate + H+ | cytosol | 2.7.1.30 | WP_012506068.1 | -
HEX4: Hexokinase (D-mannose:ATP) | ATP + D-Mannose -> ADP + H+ + D-Mannose 6-phosphate | cytosol | 2.7.1.7 | WP_012506852.1 | -
MAN6PI: Mannose-6-phosphate isomerase | D-Mannose 6-phosphate <-> D-Fructose 6-phosphate | cytosol | 5.3.1.8 | WP_012505500.1 | -
PMANM: Phosphomannomutase | D-Mannose 1-phosphate <-> D-Mannose 6-phosphate | cytosol | 5.4.2.8 | WP_012504828.1 or WP_012504980.1 or WP_012505005.1 | -
HEX7: Hexokinase (D-fructose:ATP) | ATP + D-Fructose -> ADP + D-Fructose 6-phosphate + H+ | cytosol | 2.7.1.4 | WP_012506852.1 | -
INOSR: Ketoinositol reductase | Myo-Inositol + NADP+ <-> H+ + NADPH + 2-Inosose | cytosol | - | - | -
MCITD: 2-methylcitrate dehydratase | 2-Methylcitrate -> Cis-2-Methylaconitate + H2O | cytosol | 4.2.1.79 | - | -
MICITDr: 2-methylisocitrate dehydratase | Cis-2-Methylaconitate + H2O <-> Methylisocitrate | cytosol | 4.2.1.99 | WP_012505279.1 or WP_012506747.1 | -
MMM: Methylmalonyl-CoA mutase | Succinyl-CoA -> (S)-Methylmalonyl-CoA | cytosol | - | WP_012505457.1 | -
MMCD: Methylmalonyl-CoA decarboxylase | H+ + (S)-Methylmalonyl-CoA -> CO2 + Propanoyl-CoA | cytosol | 4.1.1.9 | - | -
POR3b: Pyruvate synthase | 2-Oxobutanoate + CoA + Ferredoxin (oxidized form 4:2) <-> CO2 + H+ + Propanoyl-CoA + Ferredoxin (reduced form 4:2) | cytosol | - | - | -
VOR1b: 4-methyl-2-oxopentaoate dehydrogenase (ferredoxin) | 4-Methyl-2-oxopentanoate + CoA + Ferredoxin (oxidized form 4:2) <-> CO2 + H+ + Isovaleryl-CoA + Ferredoxin (reduced form 4:2) | cytosol | - | - | -
OCOAT2r: 3-oxoacid CoA-transferase (Succinyl-CoA: 3-methylbutanoate) | Succinyl-CoA + 3-Methylbutanoic acid <-> Succinate + Isovaleryl-CoA | cytosol | - | - | -
PTA2: Phosphate acetyltransferase | Phosphate + Propanoyl-CoA -> CoA + Propanoyl phosphate | cytosol | 2.3.1.8 | - | -
PPAKr: Propionate kinase | ADP + Propanoyl phosphate <-> ATP + Propionate (n-C3:0) | cytosol | 2.7.2.15 | WP_012506172.1 | -
MME: Methylmalonyl-CoA epimerase | (R)-Methylmalonyl-CoA <-> (S)-Methylmalonyl-CoA | cytosol | 5.1.99.1 | WP_012505459.1 | -
MMM2: Methylmalonyl-CoA mutase | Succinyl-CoA -> (R)-Methylmalonyl-CoA | cytosol | 5.4.99.2 | WP_012505457.1 | -
PGLYCP: Phosphoglycolate phosphatase | 2-Phosphoglycolate + H2O -> Glycolate + Phosphate | cytosol | 3.1.3.18 | WP_012505066.1 or WP_012505450.1 or WP_012505517.1 | -
PGMT: Phosphoglucomutase | D-Glucose 1-phosphate <-> D-Glucose 6-phosphate | cytosol | 5.4.2.5 | WP_012505005.1 or WP_012505482.1 or WP_012506769.1 | -
PPM: Phosphopentomutase | Alpha-D-Ribose 1-phosphate <-> Alpha-D-Ribose 5-phosphate | cytosol | 5.4.2, 5.4.2.2, 5.4.2.7 | WP_012505005.1 | -
RBK: Ribokinase | ATP + D-Ribose -> ADP + H+ + Alpha-D-Ribose 5-phosphate | cytosol | 2.7.1.15 | - | -
TRE6PH: Trehalose-6-phosphate hydrolase | H2O + Alpha,alpha'-Trehalose 6-phosphate -> D-Glucose 6-phosphate + D-Glucose | cytosol | 3.2.1.93 | WP_012504804.1 | -
TRE6PP: Trehalose-phosphatase | H2O + Alpha,alpha'-Trehalose 6-phosphate -> Phosphate + Trehalose | cytosol | 3.1.3.12 | WP_012506172.1 | -
MTI: Maltose trehalose isomerase | Trehalose <-> Maltose | cytosol | 5.4.99.16 | WP_012504805.1 | -
UDPG4E: UDPglucose 4-epimerase | UDPglucose <-> UDPgalactose | cytosol | 5.1.3.2 | WP_012506511.1 or WP_012506781.1 | -